MapMan bin: Cell cycle organisation > organelle division > plastid division > FtsZ ring placement > assembly regulator (ARC6)
Species: Beta vulgaris
Database: MapMan bin assignment (PLAZA 5.0)
Identifier: 13.6.1.2.5
Parent bin: Cell cycle organisation > organelle division > plastid division > FtsZ ring placement

Genes assigned to this bin (1):
- EL10Ac1g00550
